Pathway: Fatty acid biosynthesis - Paracoccus saliphilus
KEGG pathway psap00061
Organism: Paracoccus saliphilus (Prokaryotes > Bacteria > Alphaproteobacteria > Paracoccus)
Projected from a reference pathway through KEGG orthologs, so not all of it need apply to this organism.
Class: Metabolism > Lipid metabolism

Fatty acid biosynthesis, elongation (module M00083, complete in this genome)
(1) Acetyl-[acyl-carrier protein] + Malonyl-[acyl-carrier protein] => Acetoacetyl-[acp]. Acetyl-[acyl-carrier protein] + Malonyl-[acyl-carrier protein] <=> Acetoacetyl-[acp] + CO2 + Acyl-carrier protein (R04355, EC 2.3.1.179, 2.3.1.41). Catalysed by 3-oxoacyl-[acyl-carrier-protein] synthase I: fabB (JHX88_09295); 3-oxoacyl-[acyl-carrier-protein] synthase II: fabF (JHX88_14130).
(2) Acetoacetyl-[acp] <=> (3R)-3-Hydroxybutanoyl-[acyl-carrier protein]. (3R)-3-Hydroxybutanoyl-[acyl-carrier protein] + NADP+ <=> Acetoacetyl-[acp] + NADPH + H+ (R04533, EC 1.1.1.100). Catalysed by 3-oxoacyl-[acyl-carrier protein] reductase: JHX88_01990, JHX88_03400, JHX88_05485, fabG (JHX88_12745).
(3) (3R)-3-Hydroxybutanoyl-[acyl-carrier protein] <=> But-2-enoyl-[acyl-carrier protein]. (3R)-3-Hydroxybutanoyl-[acyl-carrier protein] <=> But-2-enoyl-[acyl-carrier protein] + H2O (R04428, EC 4.2.1.59). Catalysed by 3-hydroxyacyl-[acyl-carrier protein] dehydratase / trans-2-decenoyl-[acyl-carrier protein] isomerase: fabA (JHX88_09290); 3-hydroxyacyl-[acyl-carrier-protein] dehydratase: fabZ (JHX88_16110).
(4) But-2-enoyl-[acyl-carrier protein] <=> Butyryl-[acp]. Butyryl-[acp] + NAD+ <=> But-2-enoyl-[acyl-carrier protein] + NADH + H+ (R04429, EC 1.3.1.9). Catalysed by enoyl-[acyl-carrier protein] reductase I: fabI (JHX88_05225), JHX88_09300. Alternatively: Butyryl-[acp] + NADP+ <=> But-2-enoyl-[acyl-carrier protein] + NADPH + H+ (R04430, EC 1.3.1.10). Catalysed by enoyl-[acyl-carrier protein] reductase I: fabI, JHX88_09300.
(5) Butyryl-[acp] + Malonyl-[acyl-carrier protein] => 3-Oxohexanoyl-[acp]. Butyryl-[acp] + Malonyl-[acyl-carrier protein] <=> 3-Oxohexanoyl-[acp] + CO2 + Acyl-carrier protein (R04952, EC 2.3.1.179, 2.3.1.41). Catalysed by 3-oxoacyl-[acyl-carrier-protein] synthase I: fabB; 3-oxoacyl-[acyl-carrier-protein] synthase II: fabF.
(6) 3-Oxohexanoyl-[acp] <=> (3R)-3-Hydroxyhexanoyl-[acyl-carrier protein]. (3R)-3-Hydroxyhexanoyl-[acyl-carrier protein] + NADP+ <=> 3-Oxohexanoyl-[acp] + NADPH + H+ (R04953, EC 1.1.1.100). Catalysed by 3-oxoacyl-[acyl-carrier protein] reductase: JHX88_01990, JHX88_03400, JHX88_05485, fabG.
(7) (3R)-3-Hydroxyhexanoyl-[acyl-carrier protein] <=> trans-Hex-2-enoyl-[acp]. (3R)-3-Hydroxyhexanoyl-[acyl-carrier protein] <=> trans-Hex-2-enoyl-[acp] + H2O (R04954, EC 4.2.1.59). Catalysed by 3-hydroxyacyl-[acyl-carrier protein] dehydratase / trans-2-decenoyl-[acyl-carrier protein] isomerase: fabA; 3-hydroxyacyl-[acyl-carrier-protein] dehydratase: fabZ.
(8) trans-Hex-2-enoyl-[acp] <=> Hexanoyl-[acp]. Hexanoyl-[acp] + NAD+ <=> trans-Hex-2-enoyl-[acp] + NADH + H+ (R04955, EC 1.3.1.9). Catalysed by enoyl-[acyl-carrier protein] reductase I: fabI, JHX88_09300. Alternatively: Hexanoyl-[acp] + NADP+ <=> trans-Hex-2-enoyl-[acp] + NADPH + H+ (R04956, EC 1.3.1.10). Catalysed by enoyl-[acyl-carrier protein] reductase I: fabI, JHX88_09300.
(9) Hexanoyl-[acp] + Malonyl-[acyl-carrier protein] => 3-Oxooctanoyl-[acp]. Hexanoyl-[acp] + Malonyl-[acyl-carrier protein] <=> 3-Oxooctanoyl-[acp] + CO2 + Acyl-carrier protein (R04957, EC 2.3.1.179, 2.3.1.41). Catalysed by 3-oxoacyl-[acyl-carrier-protein] synthase I: fabB; 3-oxoacyl-[acyl-carrier-protein] synthase II: fabF.
(10) 3-Oxooctanoyl-[acp] <=> (3R)-3-Hydroxyoctanoyl-[acyl-carrier protein]. (3R)-3-Hydroxyoctanoyl-[acyl-carrier protein] + NADP+ <=> 3-Oxooctanoyl-[acp] + NADPH + H+ (R04536, EC 1.1.1.100). Catalysed by 3-oxoacyl-[acyl-carrier protein] reductase: JHX88_01990, JHX88_03400, JHX88_05485, fabG.
(11) (3R)-3-Hydroxyoctanoyl-[acyl-carrier protein] <=> trans-Oct-2-enoyl-[acp]. (3R)-3-Hydroxyoctanoyl-[acyl-carrier protein] <=> trans-Oct-2-enoyl-[acp] + H2O (R04537, EC 4.2.1.59). Catalysed by 3-hydroxyacyl-[acyl-carrier protein] dehydratase / trans-2-decenoyl-[acyl-carrier protein] isomerase: fabA; 3-hydroxyacyl-[acyl-carrier-protein] dehydratase: fabZ.
(12) trans-Oct-2-enoyl-[acp] <=> Octanoyl-[acp]. Octanoyl-[acp] + NAD+ <=> trans-Oct-2-enoyl-[acp] + NADH + H+ (R04958, EC 1.3.1.9). Catalysed by enoyl-[acyl-carrier protein] reductase I: fabI, JHX88_09300. Alternatively: Octanoyl-[acp] + NADP+ <=> trans-Oct-2-enoyl-[acp] + NADPH + H+ (R04959, EC 1.3.1.10). Catalysed by enoyl-[acyl-carrier protein] reductase I: fabI, JHX88_09300.
(13) Octanoyl-[acp] + Malonyl-[acyl-carrier protein] => 3-Oxodecanoyl-[acp]. Octanoyl-[acp] + Malonyl-[acyl-carrier protein] <=> 3-Oxodecanoyl-[acp] + CO2 + Acyl-carrier protein (R04960, EC 2.3.1.179, 2.3.1.41). Catalysed by 3-oxoacyl-[acyl-carrier-protein] synthase I: fabB; 3-oxoacyl-[acyl-carrier-protein] synthase II: fabF.
(14) 3-Oxodecanoyl-[acp] <=> (3R)-3-Hydroxydecanoyl-[acyl-carrier protein]. (3R)-3-Hydroxydecanoyl-[acyl-carrier protein] + NADP+ <=> 3-Oxodecanoyl-[acp] + NADPH (R04534, EC 1.1.1.100). Catalysed by 3-oxoacyl-[acyl-carrier protein] reductase: JHX88_01990, JHX88_03400, JHX88_05485, fabG.
(15) (3R)-3-Hydroxydecanoyl-[acyl-carrier protein] <=> trans-Dec-2-enoyl-[acp]. (3R)-3-Hydroxydecanoyl-[acyl-carrier protein] <=> trans-Dec-2-enoyl-[acp] + H2O (R04535, EC 4.2.1.59). Catalysed by 3-hydroxyacyl-[acyl-carrier protein] dehydratase / trans-2-decenoyl-[acyl-carrier protein] isomerase: fabA; 3-hydroxyacyl-[acyl-carrier-protein] dehydratase: fabZ.
(16) trans-Dec-2-enoyl-[acp] <=> Decanoyl-[acp]. Decanoyl-[acp] + NAD+ <=> trans-Dec-2-enoyl-[acp] + NADH + H+ (R04961, EC 1.3.1.9). Catalysed by enoyl-[acyl-carrier protein] reductase I: fabI, JHX88_09300. Alternatively: Decanoyl-[acp] + NADP+ <=> trans-Dec-2-enoyl-[acp] + NADPH + H+ (R04962, EC 1.3.1.10). Catalysed by enoyl-[acyl-carrier protein] reductase I: fabI, JHX88_09300.
(17) Decanoyl-[acp] + Malonyl-[acyl-carrier protein] => 3-Oxododecanoyl-[acp]. Decanoyl-[acp] + Malonyl-[acyl-carrier protein] <=> 3-Oxododecanoyl-[acp] + CO2 + Acyl-carrier protein (R04963, EC 2.3.1.179, 2.3.1.41). Catalysed by 3-oxoacyl-[acyl-carrier-protein] synthase I: fabB; 3-oxoacyl-[acyl-carrier-protein] synthase II: fabF.
(18) 3-Oxododecanoyl-[acp] <=> (3R)-3-Hydroxydodecanoyl-[acyl-carrier protein]. (3R)-3-Hydroxydodecanoyl-[acyl-carrier protein] + NADP+ <=> 3-Oxododecanoyl-[acp] + NADPH + H+ (R04964, EC 1.1.1.100). Catalysed by 3-oxoacyl-[acyl-carrier protein] reductase: JHX88_01990, JHX88_03400, JHX88_05485, fabG.
(19) (3R)-3-Hydroxydodecanoyl-[acyl-carrier protein] <=> trans-Dodec-2-enoyl-[acp]. (3R)-3-Hydroxydodecanoyl-[acyl-carrier protein] <=> trans-Dodec-2-enoyl-[acp] + H2O (R04965, EC 4.2.1.59). Catalysed by 3-hydroxyacyl-[acyl-carrier protein] dehydratase / trans-2-decenoyl-[acyl-carrier protein] isomerase: fabA; 3-hydroxyacyl-[acyl-carrier-protein] dehydratase: fabZ.
(20) trans-Dodec-2-enoyl-[acp] <=> Dodecanoyl-[acyl-carrier protein]. Dodecanoyl-[acyl-carrier protein] + NAD+ <=> trans-Dodec-2-enoyl-[acp] + NADH + H+ (R04724, EC 1.3.1.9). Catalysed by enoyl-[acyl-carrier protein] reductase I: fabI, JHX88_09300. Alternatively: Dodecanoyl-[acyl-carrier protein] + NADP+ <=> trans-Dodec-2-enoyl-[acp] + NADPH + H+ (R04725, EC 1.3.1.10). Catalysed by enoyl-[acyl-carrier protein] reductase I: fabI, JHX88_09300.
(21) Dodecanoyl-[acyl-carrier protein] + Malonyl-[acyl-carrier protein] => 3-Oxotetradecanoyl-[acp]. Dodecanoyl-[acyl-carrier protein] + Malonyl-[acyl-carrier protein] <=> 3-Oxotetradecanoyl-[acp] + CO2 + Acyl-carrier protein (R04726, EC 2.3.1.179, 2.3.1.41). Catalysed by 3-oxoacyl-[acyl-carrier-protein] synthase I: fabB; 3-oxoacyl-[acyl-carrier-protein] synthase II: fabF.
(22) 3-Oxotetradecanoyl-[acp] <=> (3R)-3-Hydroxytetradecanoyl-[acyl-carrier protein]. (3R)-3-Hydroxytetradecanoyl-[acyl-carrier protein] + NADP+ <=> 3-Oxotetradecanoyl-[acp] + NADPH + H+ (R04566, EC 1.1.1.100). Catalysed by 3-oxoacyl-[acyl-carrier protein] reductase: JHX88_01990, JHX88_03400, JHX88_05485, fabG.
(23) (3R)-3-Hydroxytetradecanoyl-[acyl-carrier protein] <=> trans-Tetradec-2-enoyl-[acp]. (3R)-3-Hydroxytetradecanoyl-[acyl-carrier protein] <=> trans-Tetradec-2-enoyl-[acp] + H2O (R04568, EC 4.2.1.59). Catalysed by 3-hydroxyacyl-[acyl-carrier protein] dehydratase / trans-2-decenoyl-[acyl-carrier protein] isomerase: fabA; 3-hydroxyacyl-[acyl-carrier-protein] dehydratase: fabZ.
(24) trans-Tetradec-2-enoyl-[acp] <=> Tetradecanoyl-[acp]. Tetradecanoyl-[acp] + NAD+ <=> trans-Tetradec-2-enoyl-[acp] + NADH + H+ (R04966, EC 1.3.1.9). Catalysed by enoyl-[acyl-carrier protein] reductase I: fabI, JHX88_09300. Alternatively: Tetradecanoyl-[acp] + NADP+ <=> trans-Tetradec-2-enoyl-[acp] + NADPH + H+ (R04967, EC 1.3.1.10). Catalysed by enoyl-[acyl-carrier protein] reductase I: fabI, JHX88_09300.
(25) Tetradecanoyl-[acp] + Malonyl-[acyl-carrier protein] => 3-Oxohexadecanoyl-[acp]. Tetradecanoyl-[acp] + Malonyl-[acyl-carrier protein] <=> 3-Oxohexadecanoyl-[acp] + CO2 + Acyl-carrier protein (R04968, EC 2.3.1.179, 2.3.1.41). Catalysed by 3-oxoacyl-[acyl-carrier-protein] synthase I: fabB; 3-oxoacyl-[acyl-carrier-protein] synthase II: fabF.
(26) 3-Oxohexadecanoyl-[acp] <=> (3R)-3-Hydroxypalmitoyl-[acyl-carrier protein]. (3R)-3-Hydroxypalmitoyl-[acyl-carrier protein] + NADP+ <=> 3-Oxohexadecanoyl-[acp] + NADPH + H+ (R04543, EC 1.1.1.100). Catalysed by 3-oxoacyl-[acyl-carrier protein] reductase: JHX88_01990, JHX88_03400, JHX88_05485, fabG.
(27) (3R)-3-Hydroxypalmitoyl-[acyl-carrier protein] <=> trans-Hexadec-2-enoyl-[acp]. (3R)-3-Hydroxypalmitoyl-[acyl-carrier protein] <=> trans-Hexadec-2-enoyl-[acp] + H2O (R04544, EC 4.2.1.59). Catalysed by 3-hydroxyacyl-[acyl-carrier protein] dehydratase / trans-2-decenoyl-[acyl-carrier protein] isomerase: fabA; 3-hydroxyacyl-[acyl-carrier-protein] dehydratase: fabZ.
(28) trans-Hexadec-2-enoyl-[acp] <=> Hexadecanoyl-[acp]. Hexadecanoyl-[acp] + NAD+ <=> trans-Hexadec-2-enoyl-[acp] + NADH + H+ (R04969, EC 1.3.1.9). Catalysed by enoyl-[acyl-carrier protein] reductase I: fabI, JHX88_09300. Alternatively: Hexadecanoyl-[acp] + NADP+ <=> trans-Hexadec-2-enoyl-[acp] + NADPH + H+ (R04970, EC 1.3.1.10). Catalysed by enoyl-[acyl-carrier protein] reductase I: fabI, JHX88_09300.

Fatty acid biosynthesis, initiation (module M00082, complete in this genome)
(1) Acetyl-CoA <=> Malonyl-CoA. ATP + Acetyl-CoA + HCO3- <=> ADP + Orthophosphate + Malonyl-CoA (R00742, EC 6.4.1.2). Catalysed by acetyl-CoA carboxylase, biotin carboxylase subunit: accC (JHX88_11560), accC (JHX88_13100); acetyl-CoA carboxylase carboxyl transferase subunit alpha: JHX88_18810; acetyl-CoA carboxylase carboxyl transferase subunit beta: JHX88_01485; acetyl-CoA carboxylase biotin carboxyl carrier protein: accB (JHX88_13095).
(2) Malonyl-CoA => Malonyl-[acyl-carrier protein]. Malonyl-CoA + Acyl-carrier protein <=> CoA + Malonyl-[acyl-carrier protein] (R01626, EC 2.3.1.39). Catalysed by [acyl-carrier-protein] S-malonyltransferase: fabD (JHX88_12750).
(3) From the substrate of step 1: Acetyl-CoA => Acetyl-[acyl-carrier protein]. Reaction R01624. No gene is listed for this step.
(4) Acetyl-[acyl-carrier protein] + Malonyl-[acyl-carrier protein] => Acetoacetyl-[acp]. Reaction R04355 (fabB, fabF), as in step 1 of module M00083.
Alternative to steps 3-4: Acetyl-CoA + Malonyl-[acyl-carrier protein] => Acetoacetyl-[acp]. Acetyl-CoA + Malonyl-[acyl-carrier protein] <=> Acetoacetyl-[acp] + CoA + CO2 (R10707, EC 2.3.1.180). Catalysed by 3-oxoacyl-[acyl-carrier-protein] synthase III: JHX88_12510, JHX88_17520.

Further reactions
Hexadecanoic acid => Palmitoyl-CoA. ATP + Hexadecanoic acid + CoA <=> AMP + Palmitoyl-CoA + Diphosphate (R01280, EC 6.2.1.3). Catalysed by long-chain-fatty-acid---CoA ligase: JHX88_18975.
Acyl-[acyl-carrier protein] + Malonyl-[acyl-carrier protein] => 3-Oxoacyl-[acyl-carrier protein]. Acyl-[acyl-carrier protein] + Malonyl-[acyl-carrier protein] <=> 3-Oxoacyl-[acyl-carrier protein] + CO2 + Acyl-carrier protein (R02768, EC 2.3.1.179, 2.3.1.41). Catalysed by 3-oxoacyl-[acyl-carrier-protein] synthase I: fabB; 3-oxoacyl-[acyl-carrier-protein] synthase II: fabF.
3-Oxoacyl-[acyl-carrier protein] <=> (3R)-3-Hydroxyacyl-[acyl-carrier protein]. (3R)-3-Hydroxyacyl-[acyl-carrier protein] + NADP+ <=> 3-Oxoacyl-[acyl-carrier protein] + NADPH + H+ (R02767, EC 1.1.1.100). Catalysed by 3-oxoacyl-[acyl-carrier protein] reductase: JHX88_01990, JHX88_03400, JHX88_05485, fabG.
(3R)-3-Hydroxyacyl-[acyl-carrier protein] <=> trans-2,3-Dehydroacyl-[acyl-carrier protein]. (3R)-3-Hydroxyacyl-[acyl-carrier protein] <=> trans-2,3-Dehydroacyl-[acyl-carrier protein] + H2O (R10208, EC 4.2.1.59). Catalysed by 3-hydroxyacyl-[acyl-carrier protein] dehydratase / trans-2-decenoyl-[acyl-carrier protein] isomerase: fabA; 3-hydroxyacyl-[acyl-carrier-protein] dehydratase: fabZ.
trans-2,3-Dehydroacyl-[acyl-carrier protein] <=> Acyl-[acyl-carrier protein]. Acyl-[acyl-carrier protein] + NAD+ <=> trans-2,3-Dehydroacyl-[acyl-carrier protein] + NADH + H+ (R01403, EC 1.3.1.9). Catalysed by enoyl-[acyl-carrier protein] reductase I: fabI, JHX88_09300.
trans-2,3-Dehydroacyl-[acyl-carrier protein] <=> Acyl-[acyl-carrier protein]. Acyl-[acyl-carrier protein] + NADP+ <=> trans-2,3-Dehydroacyl-[acyl-carrier protein] + NADPH + H+ (R01404, EC 1.3.1.10). Catalysed by enoyl-[acyl-carrier protein] reductase I: fabI, JHX88_09300.
Hexadecanoyl-[acp] + Malonyl-[acyl-carrier protein] => 3-Oxostearoyl-[acp]. Hexadecanoyl-[acp] + Malonyl-[acyl-carrier protein] <=> 3-Oxostearoyl-[acp] + Acyl-carrier protein + CO2 (R07762, EC 2.3.1.179, 2.3.1.41). Catalysed by 3-oxoacyl-[acyl-carrier-protein] synthase I: fabB; 3-oxoacyl-[acyl-carrier-protein] synthase II: fabF.
3-Oxostearoyl-[acp] <=> (3R)-3-Hydroxyoctadecanoyl-[acyl-carrier protein]. 3-Oxostearoyl-[acp] + NADPH + H+ <=> (3R)-3-Hydroxyoctadecanoyl-[acyl-carrier protein] + NADP+ (R07763, EC 1.1.1.100). Catalysed by 3-oxoacyl-[acyl-carrier protein] reductase: JHX88_01990, JHX88_03400, JHX88_05485, fabG.
(3R)-3-Hydroxyoctadecanoyl-[acyl-carrier protein] <=> (2E)-Octadecenoyl-[acp]. (3R)-3-Hydroxyoctadecanoyl-[acyl-carrier protein] <=> (2E)-Octadecenoyl-[acp] + H2O (R07764, EC 2.3.1.-, 4.2.1.-). Catalysed by 3-hydroxyacyl-[acyl-carrier-protein] dehydratase: fabZ.
(2E)-Octadecenoyl-[acp] <=> Octadecanoyl-[acyl-carrier protein]. (2E)-Octadecenoyl-[acp] + NADH + H+ <=> Octadecanoyl-[acyl-carrier protein] + NAD+ (R07765, EC 1.3.1.9). Catalysed by enoyl-[acyl-carrier protein] reductase I: fabI, JHX88_09300.
trans-Dec-2-enoyl-[acp] <=> cis-Dec-3-enoyl-[acp] (R07639, EC 5.3.3.14). Catalysed by 3-hydroxyacyl-[acyl-carrier protein] dehydratase / trans-2-decenoyl-[acyl-carrier protein] isomerase: fabA.
Long-chain fatty acid => Long-chain acyl-CoA. ATP + Long-chain fatty acid + CoA <=> AMP + Diphosphate + Long-chain acyl-CoA (R00390, EC 6.2.1.3). Catalysed by long-chain-fatty-acid---CoA ligase: JHX88_18975.

Other genes on the map
JHX88_07290: acyl carrier protein [K02078]
JHX88_12740: acyl carrier protein [K02078]

Modules complete in this genome
beta-Oxidation, acyl-CoA synthesis (M00086)
Fatty acid biosynthesis, initiation (M00082)
Fatty acid biosynthesis, elongation (M00083)
